Organism: Acidihalobacter ferrooxydans. Proteins placed by automatic annotation (unreviewed entries).

Sub-pathway: thiamine phosphate from 4-amino-2-methyl-5-diphosphomethylpyrimidine and 4-methyl-5-(2-phosphoethyl)-thiazole
Step 1 of 1: thiamine phosphate synthase (EC 2.5.1.3). Genes: thiE (BW247_03000, A0A1P8UEB3)
  2-[(2R,5Z)-2-carboxy-4-methylthiazol-5(2H)-ylidene]ethyl phosphate + 4-amino-2-methyl-5-(diphosphooxymethyl)pyrimidine + 2 H(+) = thiamine phosphate + CO2 + diphosphate [RHEA:47844]
  2-(2-carboxy-4-methylthiazol-5-yl)ethyl phosphate + 4-amino-2-methyl-5-(diphosphooxymethyl)pyrimidine + 2 H(+) = thiamine phosphate + CO2 + diphosphate [RHEA:47848]
  4-methyl-5-(2-phosphooxyethyl)-thiazole + 4-amino-2-methyl-5-(diphosphooxymethyl)pyrimidine + H(+) = thiamine phosphate + diphosphate [RHEA:22328]

Sub-pathway: thiamine diphosphate from thiamine phosphate
Step 1 of 1: thiamine-phosphate kinase (EC 2.7.4.16). Genes: thiL (BW247_14755, A0A1P8ULT1)
  thiamine phosphate + ATP = thiamine diphosphate + ADP [RHEA:15913]

Not placed at a step:
Member: phosphomethylpyrimidine synthase (EC 4.1.99.17). Genes: thiC (BW247_00830, A0A1P8UD78)
  5-amino-1-(5-phospho-beta-D-ribosyl)imidazole + S-adenosyl-L-methionine = 4-amino-2-methyl-5-(phosphooxymethyl)pyrimidine + CO + 5'-deoxyadenosine + formate + L-methionine + 3 H(+) [RHEA:24840]
Member: thiazole synthase (EC 2.8.1.10). Genes: thiG (BW247_01405, A0A1P8UDN6)
  [ThiS sulfur-carrier protein]-C-terminal-Gly-aminoethanethioate + 2-iminoacetate + 1-deoxy-D-xylulose 5-phosphate = [ThiS sulfur-carrier protein]-C-terminal Gly-Gly + 2-[(2R,5Z)-2-carboxy-4-methylthiazol-5(2H)-ylidene]ethyl phosphate + 2 H2O + H(+) [RHEA:26297]
Other members. Genes: BW247_02995 (A0A1P8UEF4)

Pathway: thiamine diphosphate biosynthesis (cofactor biosynthesis) in Acidihalobacter ferrooxydans.
